Nitrogen metabolism in Parastrongyloides trichosuri

Class: Energy metabolism. Proteins placed by automatic annotation (unreviewed entries).

Member: glutamate synthase (NADH) (EC 1.4.1.14). Genes: A0A0N4ZIV0
  2 L-glutamate + NAD(+) = L-glutamine + 2-oxoglutarate + NADH + H(+) [RHEA:13753]
